Type III secretion system in Caldimonas brevitalea DSM 7029

Genome GCF_001017435.1 (Betaproteobacteria); 14 of 37 orthologous groups present.

- FlgN, Flagellar biosynthesis/type III secretory pathway chaperone FlgN (COG3418): AAW51_RS18270 (WP_047195743.1, 141 aa)
- MltE, Lytic murein transglycosylase or regulatory protein (may contain LysM/invasin domain), includes type III secretion system proteins IagB/IpgF/YsaH (COG0741): AAW51_RS02755 (WP_238947741.1, 667 aa), AAW51_RS07245 (WP_083438146.1, 309 aa), AAW51_RS11260 (WP_083438221.1, 550 aa), AAW51_RS22910 (WP_047196456.1, 214 aa), AAW51_RS25420 (WP_083438572.1, 305 aa), AAW51_RS30630 (WP_238947769.1, 291 aa)
- SctD, Type III secretion system inner ring protein YscD/PrgH/EscD/HrpQ, SctD family (COG6011): AAW51_RS05700 (WP_047193835.1, 351 aa), AAW51_RS26855 (WP_047197072.1, 372 aa)
- SctG, Type III secretion system pilotin YscW/InvH/MxiM, SctG/YbaY family (COG3126): AAW51_RS00270 (WP_083437961.1, 473 aa)
- SctJ, Type III secretion system inner ring protein YscJ/PrgK/MxiJ/HrcJ, SctJ family (COG4669): AAW51_RS05665 (WP_047193828.1, 263 aa), AAW51_RS26840 (WP_047197069.1, 265 aa)
- SctK, Type III secretion system protein YscK/OrgA/HrpD, SctK family (COG6014): AAW51_RS26835 (WP_238947702.1, 212 aa)
- SctL, Flagellar biosynthesis/Type III secretion system stator protein FliH/YscL/OrgB/HrpE, SctL family (COG1317): AAW51_RS05655 (WP_169787985.1, 253 aa), AAW51_RS18330 (WP_047195753.1, 229 aa), AAW51_RS21515 (WP_047196242.1, 249 aa), AAW51_RS26830 (WP_047197067.1, 214 aa)
- SctN, Flagellar biosynthesis/Type III secretion system ATPase FliI/YscN/InvC/EscN, SctN family (COG1157): AAW51_RS05650 (WP_047193825.1, 441 aa), AAW51_RS18325 (WP_047195752.1, 436 aa), AAW51_RS21520 (WP_047196243.1, 471 aa), AAW51_RS26825 (WP_053013946.1, 452 aa)
- SctQ, Flagellar biosynthesis/Type III secretion system protein FliN/YscQ/SpaO/HrcQ, SctQ family (COG1886): AAW51_RS05605 (WP_047193817.1, 361 aa), AAW51_RS18355 (WP_047195757.1, 120 aa), AAW51_RS21545 (WP_083438493.1, 151 aa), AAW51_RS26875 (WP_047197075.1, 359 aa)
- SctR, Type III secretion system protein YscR/SpaP/EscR/HrcR, SctR family (COG4790): AAW51_RS05600 (WP_047193816.1, 219 aa), AAW51_RS26880 (WP_047197076.1, 219 aa)
- SctS, Type III secretion system protein YscS/SpaQ/EscS/HrcS, SctS family (COG4794): AAW51_RS05595 (WP_047193815.1, 86 aa), AAW51_RS26865 (WP_047197073.1, 88 aa)
- SctT, Type III secretion system protein YscT/SpaR/EscT/HrcT, SctT family (COG4791): AAW51_RS05640 (WP_047193823.1, 272 aa), AAW51_RS26815 (WP_047197065.1, 260 aa)
- SctV, Type III secretion system gate protein YscV/InvA/EscV/HrcV, SctV family (COG4789): AAW51_RS05615 (WP_047193819.1, 679 aa), AAW51_RS26870 (WP_047197074.1, 691 aa)
- YscB, Type III secretion system pore protein YscB, YscB/CesT family (COG6020): AAW51_RS04195 (WP_047193593.1, 158 aa), AAW51_RS05585 (WP_047193813.1, 151 aa)
Not found in this genome: LcrH (COG6021), LcrQ (COG6030), SctA (COG6009), SctB (COG6010), SctE (COG5613), SctF (COG6012), SctI (COG6013), SctO (COG6015), SctP (COG6016), SctU (COG4792), SctW (COG6017), SycN (COG6023), TyeA (COG6024), YlqH (COG2257), YopE (COG6025), YopH (COG5599), YopM (COG4886), YopP (COG6026), YopR (COG6028), YopT (COG6029), YscE (COG6019), YscG (COG6018), YscX (COG6022)
